A KEGG organism pathway
Organism: Ruditapes philippinarum (Manila clam) (Eukaryotes > Animals > other Protostomes > Mollusks)
Derived from the reference map by orthology, which does not show that the pathway is active here.

## Genes
- 132741093: epidermal growth factor receptor-like isoform X1 [K04361; EC 2.7.10.1]
- 132757877: CD82 antigen-like isoform X1 [K06508]
- 132717919: uncharacterized protein LOC132717919 [K06087]
- 132723568: uncharacterized protein LOC132723568 isoform X1 [K06087]
- 132725561: uncharacterized protein LOC132725561 [K06087]
- 132732045: uncharacterized protein LOC132732045 [K06087]
- 132719826: CD9 antigen-like [K06460]
- 132759274: CD9 antigen-like [K06460]
- 132724459: lysosome-associated membrane glycoprotein 1-like [K06528]
- 132727174: lysosome-associated membrane glycoprotein 1-like [K06528]
- 132748279: uncharacterized protein LOC132748279 [K06528]
- 132755903: uncharacterized protein LOC132755903 [K06528]
- 132720398: dipeptidyl peptidase 4-like [K01278; EC 3.4.14.5]
- 132736117: dipeptidyl peptidase 4-like [K01278; EC 3.4.14.5]
- 132722547: programmed cell death 6-interacting protein-like isoform X1 [K12200]
- 132714927: IST1 homolog isoform X1 [K19476]
- 132750891: charged multivesicular body protein 1b-like [K12197]
- 132756077: charged multivesicular body protein 1a-like [K12197]
- 132757330: charged multivesicular body protein 4b-like [K12194]
- 132735007: charged multivesicular body protein 7-like [K15053]
- 132722350: vacuolar protein sorting-associated protein 4A-like isoform X1 [K12196]
- 132722351: vacuolar protein sorting-associated protein 4B-like [K12196]
- 132722880: neurofilament medium polypeptide-like isoform X1 [K12196]
- 132726819: vacuolar protein sorting-associated protein 4A-like [K12196]
- 132748939: vacuolar protein sorting-associated protein 4B-like [K12196]
- 132751964: CD63 antigen-like [K06497]
- 132758834: uncharacterized protein LOC132758834 [K06497]
- 132720689: tumor susceptibility gene 101 protein-like [K12183]
- 132744351: tumor susceptibility gene 101 protein-like [K12183]

The pathway described above: Virion - Hepatitis viruses - Ruditapes philippinarum (Manila clam)
KEGG pathway rphi03272
Class: Genetic Information Processing > Information processing in viruses
